A KEGG organism pathway
Organism: Desulforapulum autotrophicum (Prokaryotes > Bacteria > Thermodesulfobacteriota > Desulforapulum)
Projected from a reference pathway through KEGG orthologs, so not all of it need apply to this organism.

[Genes]
  algI1 (HRM2_03620): AlgI1 [K19294]
  algI2 (HRM2_29880): AlgI2 [K19294]
  cysE1 (HRM2_06900): CysE1 [K00640; EC 2.3.1.30]
  cysE2 (HRM2_25340): CysE2 [K00640; EC 2.3.1.30]
  algJ (HRM2_29870): AlgJ [K19295]

Name of this pathway: Exopolysaccharide biosynthesis - Desulforapulum autotrophicum
KEGG pathway dat00543
Class: Metabolism > Glycan biosynthesis and metabolism
